Regulon: PEQU_24486 targets
Species: Phalaenopsis equestris
Database: PlantRegMap

Genes with the motif in their promoter (382):
PEQU_00127, PEQU_00243, PEQU_00255, PEQU_00268, PEQU_00443, PEQU_00508, PEQU_00964, PEQU_01012, PEQU_01229, PEQU_01230, PEQU_01235, PEQU_01247, PEQU_01307, PEQU_01346, PEQU_01445, PEQU_01476, PEQU_01494, PEQU_01527, PEQU_01681, PEQU_01693, PEQU_01818, PEQU_01868, PEQU_01904, PEQU_02570, PEQU_02657,
PEQU_02811, PEQU_03098, PEQU_03298, PEQU_03319, PEQU_03591, PEQU_03595, PEQU_03598, PEQU_03628, PEQU_03678, PEQU_03679, PEQU_03709, PEQU_03738, PEQU_03863, PEQU_03874, PEQU_03876, PEQU_03934, PEQU_04109, PEQU_04207, PEQU_04256, PEQU_04468, PEQU_04509, PEQU_04530, PEQU_04653, PEQU_04750, PEQU_04811,
PEQU_04822, PEQU_04841, PEQU_04862, PEQU_04939, PEQU_05235, PEQU_05260, PEQU_05267, PEQU_05293, PEQU_05398, PEQU_05420, PEQU_05517, PEQU_05626, PEQU_05819, PEQU_06026, PEQU_06094, PEQU_06110, PEQU_06230, PEQU_06329, PEQU_06394, PEQU_06518, PEQU_06535, PEQU_06548, PEQU_06707, PEQU_06713, PEQU_06794,
PEQU_06811, PEQU_06867, PEQU_06878, PEQU_07008, PEQU_07202, PEQU_07203, PEQU_07258, PEQU_07349, PEQU_07358, PEQU_07373, PEQU_07598, PEQU_07645, PEQU_07673, PEQU_07855, PEQU_07914, PEQU_07968, PEQU_08010, PEQU_08390, PEQU_08572, PEQU_08704, PEQU_08716, PEQU_08766, PEQU_08900, PEQU_08924, PEQU_08927,
PEQU_08928, PEQU_08980, PEQU_09169, PEQU_09201, PEQU_09224, PEQU_09447, PEQU_09480, PEQU_09604, PEQU_10079, PEQU_10145, PEQU_10305, PEQU_10329, PEQU_10495, PEQU_10499, PEQU_10619, PEQU_10643, PEQU_10703, PEQU_10704, PEQU_10736, PEQU_10850, PEQU_11059, PEQU_11433, PEQU_11503, PEQU_11689, PEQU_11807,
PEQU_12089, PEQU_12173, PEQU_12192, PEQU_12219, PEQU_12261, PEQU_12467, PEQU_12487, PEQU_12602, PEQU_12633, PEQU_12782, PEQU_12873, PEQU_12976, PEQU_12988, PEQU_13010, PEQU_13363, PEQU_13405, PEQU_13444, PEQU_13493, PEQU_13538, PEQU_13641, PEQU_13733, PEQU_13757, PEQU_13856, PEQU_13890, PEQU_13942,
PEQU_14177, PEQU_14248, PEQU_14336, PEQU_14341, PEQU_14390, PEQU_14436, PEQU_14454, PEQU_14597, PEQU_14659, PEQU_14675, PEQU_14715, PEQU_14896, PEQU_14942, PEQU_15129, PEQU_15255, PEQU_15305, PEQU_15336, PEQU_15619, PEQU_15729, PEQU_15808, PEQU_15981, PEQU_16004, PEQU_16026, PEQU_16078, PEQU_16310,
PEQU_16379, PEQU_16574, PEQU_16700, PEQU_16716, PEQU_16737, PEQU_16876, PEQU_17085, PEQU_17097, PEQU_17192, PEQU_17503, PEQU_17534, PEQU_17625, PEQU_17626, PEQU_17753, PEQU_17784, PEQU_17866, PEQU_18072, PEQU_18116, PEQU_18333, PEQU_18475, PEQU_18614, PEQU_18648, PEQU_19169, PEQU_19305, PEQU_19495,
PEQU_19547, PEQU_19812, PEQU_19928, PEQU_19962, PEQU_20122, PEQU_20392, PEQU_20413, PEQU_20417, PEQU_20420, PEQU_20436, PEQU_20525, PEQU_20557, PEQU_20872, PEQU_21092, PEQU_21156, PEQU_21499, PEQU_21685, PEQU_21686, PEQU_21749, PEQU_21908, PEQU_21952, PEQU_22102, PEQU_22308, PEQU_22324, PEQU_22371,
PEQU_22437, PEQU_22448, PEQU_22467, PEQU_22488, PEQU_22552, PEQU_22593, PEQU_22672, PEQU_22730, PEQU_22852, PEQU_22942, PEQU_23013, PEQU_23185, PEQU_23420, PEQU_23709, PEQU_23830, PEQU_23957, PEQU_23966, PEQU_24267, PEQU_24310, PEQU_24508, PEQU_24512, PEQU_24594, PEQU_24829, PEQU_25120, PEQU_25324,
PEQU_25379, PEQU_25436, PEQU_25731, PEQU_26102, PEQU_26196, PEQU_26298, PEQU_26660, PEQU_26754, PEQU_26871, PEQU_27075, PEQU_27086, PEQU_27089, PEQU_27142, PEQU_27171, PEQU_27175, PEQU_27258, PEQU_27508, PEQU_27529, PEQU_27551, PEQU_27684, PEQU_27723, PEQU_27745, PEQU_27964, PEQU_28127, PEQU_28433,
PEQU_28579, PEQU_28691, PEQU_28914, PEQU_29182, PEQU_29638, PEQU_29863, PEQU_29939, PEQU_30087, PEQU_30095, PEQU_30139, PEQU_30188, PEQU_30202, PEQU_30239, PEQU_30244, PEQU_30287, PEQU_30318, PEQU_30529, PEQU_30859, PEQU_30990, PEQU_31287, PEQU_31297, PEQU_31369, PEQU_31678, PEQU_31776, PEQU_31803,
PEQU_31970, PEQU_32036, PEQU_32094, PEQU_32183, PEQU_32348, PEQU_32610, PEQU_32633, PEQU_32750, PEQU_32769, PEQU_32845, PEQU_33179, PEQU_33224, PEQU_33391, PEQU_33469, PEQU_33532, PEQU_33603, PEQU_33656, PEQU_33732, PEQU_33764, PEQU_33766, PEQU_33829, PEQU_34131, PEQU_34509, PEQU_34512, PEQU_35032,
PEQU_35507, PEQU_35572, PEQU_35670, PEQU_35763, PEQU_35840, PEQU_35939, PEQU_36068, PEQU_36125, PEQU_36148, PEQU_36280, PEQU_36463, PEQU_36520, PEQU_36778, PEQU_37097, PEQU_37278, PEQU_37288, PEQU_37379, PEQU_37433, PEQU_37527, PEQU_37572, PEQU_37578, PEQU_37719, PEQU_37958, PEQU_37984, PEQU_38331,
PEQU_38420, PEQU_38463, PEQU_38552, PEQU_38697, PEQU_38861, PEQU_39123, PEQU_39193, PEQU_39216, PEQU_39229, PEQU_39340, PEQU_39500, PEQU_39506, PEQU_39904, PEQU_39912, PEQU_39920, PEQU_40018, PEQU_40123, PEQU_40240, PEQU_40660, PEQU_40884, PEQU_40902, PEQU_41084, PEQU_41130, PEQU_41139, PEQU_41336,
PEQU_41476, PEQU_41480, PEQU_41686, PEQU_41708, PEQU_41879, PEQU_41968, PEQU_42050
